# Gria2
Organism: Mus musculus (translated from human by orthology)
Modification: phosphorylation
Evidence: text mining, prediction, high-throughput screens or automatic expansion of pathway diagrams; not curated as such by hand; the effect may be indirect

Proteins and sites reported downstream:
- Gria1: Ser849 [REACH; PMID 22387532, 26706598, 28154077, 29422059]; Ser863 [REACH; PMID 26443809, 26706598]
- Gria2: Ser880 [Sparser; PMID 28194001]